Organism: Dyella jiangningensis. Proteins placed by automatic annotation (unreviewed entries).

Member: 3-deoxy-8-phosphooctulonate synthase (EC 2.5.1.55). Genes: kdsA (CA260_08670, A0A328PBB8)
  D-arabinose 5-phosphate + phosphoenolpyruvate + H2O = 3-deoxy-alpha-D-manno-2-octulosonate-8-phosphate + phosphate [RHEA:14053]
Member: Kdo2-lipid IVA acyltransferase (EC 2.3.1.241). Genes: lpxL (CA260_02100, A0A328P866)
  an alpha-Kdo-(2->4)-alpha-Kdo-(2->6)-lipid IVA + a fatty acyl-[ACP] = an alpha-Kdo-(2->4)-alpha-Kdo-(2->6)-(acyl)-lipid IVA + holo-[ACP] [RHEA:69396]

Pathway: lipopolysaccharide biosynthesis (bacterial outer membrane biogenesis) in Dyella jiangningensis.
